Cysteine and methionine metabolism - Paraneptunicella aestuarii
KEGG pathway paew00270
Organism: Paraneptunicella aestuarii (Prokaryotes > Bacteria > other Gammaproteobacteria > Paraneptunicella)
Projected from a reference pathway through KEGG orthologs, so not all of it need apply to this organism.
Class: Metabolism > Amino acid metabolism

Cysteine and methionine are sulfur-containing amino acids. Cysteine is synthesized from serine through different pathways in different organism groups. In bacteria and plants, cysteine is converted from serine (via acetylserine) by transfer of hydrogen sulfide. In animals, methionine-derived homocysteine is used as sulfur source and its condensation product with serine (cystathionine) is converted to cysteine. Cysteine is metabolized to pyruvate in multiple routes. Methionine is an essential amino acid, which animals cannot synthesize. In bacteria and plants, methionine is synthesized from aspartate. S-Adenosylmethionine (SAM), synthesized from methionine and ATP, is a methyl group donor in many important transfer reactions including DNA methylation for regulation of gene expression. SAM may also be used to regenerate methionine in the methionine salvage pathway.

Cysteine biosynthesis, serine => cysteine (module M00021, complete in this genome):
1. L-Serine <=> O-Acetyl-L-serine. L-Serine + Acetyl-CoA <=> O-Acetyl-L-serine + CoA (R00586, EC 2.3.1.30). Catalysed by serine O-acetyltransferase: cysE (KIH87_14330).
2. O-Acetyl-L-serine + Hydrogen sulfide => L-Cysteine. O-Acetyl-L-serine + Hydrogen sulfide <=> L-Cysteine + Acetate (R00897, EC 2.5.1.47). Catalysed by cysteine synthase: cysK (KIH87_07480), KIH87_18800.

Methionine biosynthesis, aspartate => homoserine => methionine (module M00017, partly present):
1. L-Aspartate => 4-Phospho-L-aspartate. ATP + L-Aspartate <=> ADP + 4-Phospho-L-aspartate (R00480, EC 2.7.2.4). Catalysed by aspartate kinase: lysC (KIH87_01320), lysC (KIH87_10880); bifunctional aspartokinase / homoserine dehydrogenase 1: thrA (KIH87_05285).
2. 4-Phospho-L-aspartate => L-Aspartate 4-semialdehyde. L-Aspartate 4-semialdehyde + Orthophosphate + NADP+ <=> 4-Phospho-L-aspartate + NADPH + H+ (R02291, EC 1.2.1.11). Catalysed by aspartate-semialdehyde dehydrogenase: KIH87_12275.
3. L-Aspartate 4-semialdehyde <=> L-Homoserine. L-Homoserine + NAD+ <=> L-Aspartate 4-semialdehyde + NADH + H+ (R01773, EC 1.1.1.3). Catalysed by bifunctional aspartokinase / homoserine dehydrogenase 1: thrA. Alternatively: L-Homoserine + NADP+ <=> L-Aspartate 4-semialdehyde + NADPH + H+ (R01775, EC 1.1.1.3). Catalysed by bifunctional aspartokinase / homoserine dehydrogenase 1: thrA.
4. L-Homoserine <=> O-Succinyl-L-homoserine. Succinyl-CoA + L-Homoserine <=> CoA + O-Succinyl-L-homoserine (R01777, EC 2.3.1.46). Catalysed by homoserine O-acetyltransferase/O-succinyltransferase: KIH87_16960; homoserine O-succinyltransferase/O-acetyltransferase: metA (KIH87_14790).
5. O-Succinyl-L-homoserine => L-Cystathionine. Reaction R03260. No gene is listed for this step.
6. From the product of step 3: L-Homoserine => O-Phospho-L-homoserine. ATP + L-Homoserine <=> ADP + O-Phospho-L-homoserine (R01771, EC 2.7.1.39). Catalysed by homoserine kinase: thrB (KIH87_05290).
7. O-Phospho-L-homoserine => L-Cystathionine. Reaction R13363. No gene is listed for this step.
8. L-Cystathionine => L-Homocysteine. L-Cystathionine + H2O <=> L-Homocysteine + Ammonia + Pyruvate (R01286, EC 4.4.1.13). Catalysed by cysteine-S-conjugate beta-lyase: KIH87_18840.
9. L-Homocysteine => L-Methionine. 5-Methyltetrahydrofolate + L-Homocysteine <=> Tetrahydrofolate + L-Methionine (R00946, EC 2.1.1.13). Catalysed by 5-methyltetrahydrofolate--homocysteine methyltransferase: metH (KIH87_14780). Alternatively: 5-Methyltetrahydropteroyltri-L-glutamate + L-Homocysteine <=> Tetrahydropteroyltri-L-glutamate + L-Methionine (R04405, EC 2.1.1.14). Catalysed by 5-methyltetrahydropteroyltriglutamate--homocysteine methyltransferase: metE (KIH87_03770).

Methionine degradation (module M00035, partly present):
1. L-Methionine => S-Adenosyl-L-methionine. Orthophosphate + Diphosphate + S-Adenosyl-L-methionine <=> ATP + L-Methionine + H2O (R00177, EC 2.5.1.6). Catalysed by S-adenosylmethionine synthetase: metK (KIH87_05565).
2. S-Adenosyl-L-methionine => S-Adenosyl-L-homocysteine. S-Adenosyl-L-methionine + DNA cytosine <=> S-Adenosyl-L-homocysteine + 5-Methylcytosine in DNA (R04858, EC 2.1.1.37). Catalysed by DNA (cytosine-5)-methyltransferase 1: dcm (KIH87_04555), KIH87_16940.
3. S-Adenosyl-L-homocysteine => L-Homocysteine. S-Adenosyl-L-homocysteine + H2O <=> Adenosine + L-Homocysteine (R00192, EC 3.13.2.1). Catalysed by adenosylhomocysteinase: KIH87_03150.
4. L-Serine + L-Homocysteine => L-Cystathionine. Reaction R01290. No gene is listed for this step.

Further reactions:
* S-Adenosylmethioninamine => 5'-Methylthioadenosine. S-Adenosylmethioninamine + Putrescine <=> 5'-Methylthioadenosine + Spermidine (R01920, EC 2.5.1.16). Catalysed by spermidine synthase: KIH87_18670.
* 5'-Methylthioadenosine => 5-Methylthio-D-ribose. 5'-Methylthioadenosine + H2O <=> Adenine + 5-Methylthio-D-ribose (R01401, EC 3.2.2.9). Catalysed by adenosylhomocysteine nucleosidase: KIH87_03160.
* 5'-Methylthioadenosine => S-Methyl-5-thio-D-ribose 1-phosphate. 5'-Methylthioadenosine + Orthophosphate <=> Adenine + S-Methyl-5-thio-D-ribose 1-phosphate (R01402, EC 2.4.2.28). Catalysed by purine-nucleoside/S-methyl-5'-thioadenosine phosphorylase / adenosine deaminase: pgeF (KIH87_06290).
* S-Adenosyl-L-homocysteine => S-Ribosyl-L-homocysteine. S-Adenosyl-L-homocysteine + H2O <=> S-Ribosyl-L-homocysteine + Adenine (R00194, EC 3.2.2.9). Catalysed by adenosylhomocysteine nucleosidase: KIH87_03160.
* L-Methionine => Methanethiol. L-Methionine + H2O <=> Methanethiol + Ammonia + 2-Oxobutanoate (R00654, EC 4.4.1.11). Catalysed by methionine-gamma-lyase: KIH87_01275.
* Methanethiol => L-Methionine. O-Acetyl-L-homoserine + Methanethiol <=> L-Methionine + Acetate (R00651, EC 2.5.1.49). Catalysed by O-acetylhomoserine (thiol)-lyase: KIH87_09280, KIH87_16380.
* L-Homoserine => O-Acetyl-L-homoserine. Acetyl-CoA + L-Homoserine <=> CoA + O-Acetyl-L-homoserine (R01776, EC 2.3.1.31). Catalysed by homoserine O-acetyltransferase/O-succinyltransferase: KIH87_16960; homoserine O-succinyltransferase/O-acetyltransferase: metA.
* O-Acetyl-L-homoserine => L-Homocysteine. O-Acetyl-L-homoserine + Hydrogen sulfide <=> L-Homocysteine + Acetate (R01287, EC 2.5.1.49). Catalysed by O-acetylhomoserine (thiol)-lyase: KIH87_09280, KIH87_16380.
* O-Acetyl-L-homoserine => L-Homocysteine. O-Acetyl-L-homoserine + Thiosulfate + Thioredoxin + H+ <=> L-Homocysteine + Sulfite + Thioredoxin disulfide + Acetate (R02026). Catalysed by O-acetylhomoserine (thiol)-lyase: KIH87_09280, KIH87_16380.
* 2-Oxobutanoate <=> (S)-2-Aminobutanoate. (S)-2-Aminobutanoate + 2-Oxoglutarate <=> 2-Oxobutanoate + L-Glutamate (R10991, EC 2.6.1.42). Catalysed by branched-chain amino acid aminotransferase: KIH87_00805.
* (S)-2-Aminobutanoate => gamma-L-Glutamyl-L-2-aminobutyrate. ATP + L-Glutamate + (S)-2-Aminobutanoate <=> ADP + Orthophosphate + gamma-L-Glutamyl-L-2-aminobutyrate (R10993, EC 6.3.2.2). Catalysed by glutamate---cysteine ligase: KIH87_12465.
* L-Cysteine <=> Pyruvate. L-Cysteine + H2O <=> Hydrogen sulfide + Pyruvate + Ammonia (R00782, EC 4.4.1.13, 4.4.1.28). Catalysed by cysteine-S-conjugate beta-lyase: KIH87_18840; L-cysteine desulfidase: KIH87_18800.
* 3-Sulfino-L-alanine => 3-Sulfinylpyruvate. 3-Sulfino-L-alanine + 2-Oxoglutarate <=> 3-Sulfinylpyruvate + L-Glutamate (R02619, EC 2.6.1.1). Catalysed by aspartate aminotransferase: KIH87_16080; aspartate aminotransferase: KIH87_09260.
* Mercaptopyruvate => Pyruvate. Mercaptopyruvate + Thioredoxin <=> Hydrogen sulfide + Pyruvate + Thioredoxin disulfide (R03105, EC 2.8.1.2). Catalysed by thiosulfate/3-mercaptopyruvate sulfurtransferase: KIH87_13330.
* L-Cysteine <=> Mercaptopyruvate. L-Cysteine + 2-Oxoglutarate <=> Mercaptopyruvate + Glutamate (R00896, EC 2.6.1.1). Catalysed by aspartate aminotransferase: KIH87_16080; aspartate aminotransferase: KIH87_09260.
* L-Cysteate <=> 3-Sulfopyruvate. L-Cysteate + 2-Oxoglutarate <=> 3-Sulfopyruvate + L-Glutamate (R02433, EC 2.6.1.1). Catalysed by aspartate aminotransferase: KIH87_16080; aspartate aminotransferase: KIH87_09260.
* L-Cysteine <=> D-Cysteine (R00903, EC 5.1.1.10). Catalysed by amino-acid racemase: KIH87_04400.
* L-Cystine => Thiocysteine. L-Cystine + H2O <=> Pyruvate + Ammonia + Thiocysteine (R02408, EC 4.4.1.13). Catalysed by cysteine-S-conjugate beta-lyase: KIH87_18840.
* L-Serine => Dehydroalanine. L-Serine <=> Dehydroalanine + H2O (R00590, EC 4.3.1.17). Catalysed by L-serine dehydratase: KIH87_07680.
* O-Phospho-L-serine <=> 3-Phosphonooxypyruvate. O-Phospho-L-serine + 2-Oxoglutarate <=> 3-Phosphonooxypyruvate + L-Glutamate (R04173, EC 2.6.1.52). Catalysed by phosphoserine aminotransferase: KIH87_18895.
* 3-Phosphonooxypyruvate <=> 3-Phospho-D-glycerate. 3-Phospho-D-glycerate + NAD+ <=> 3-Phosphonooxypyruvate + NADH + H+ (R01513, EC 1.1.1.95). Catalysed by D-3-phosphoglycerate dehydrogenase / 2-oxoglutarate reductase: serA (KIH87_05670), KIH87_18900.
* O-Phospho-L-serine => L-Cysteine. O-Phospho-L-serine + Hydrogen sulfide <=> L-Cysteine + Orthophosphate (R07274, EC 2.5.1.47). Catalysed by cysteine synthase: cysK, KIH87_18800.
* 1-Aminocyclopropane-1-carboxylate => 2-Oxobutanoate. 1-Aminocyclopropane-1-carboxylate + H2O <=> 2-Oxobutanoate + Ammonia (R00997, EC 3.5.99.7). Catalysed by 1-aminocyclopropane-1-carboxylate deaminase: KIH87_18755.
* L-Methionine S-oxide => L-Methionine. L-Methionine + Thioredoxin disulfide + H2O <=> L-Methionine S-oxide + Thioredoxin (R02025, EC 1.8.4.14). Catalysed by L-methionine (R)-S-oxide reductase: KIH87_10405.
* (2R)-3-Sulfolactate <=> 3-Sulfopyruvate. (2R)-3-Sulfolactate + NAD+ <=> 3-Sulfopyruvate + NADH + H+ (R07136, EC 1.1.1.37). Catalysed by malate dehydrogenase: mdh (KIH87_03315).

Compounds on the reference map, across all species:
S-Adenosyl-L-methionine; S-Adenosyl-L-homocysteine; Pyruvate; L-Alanine; L-Aspartate; Glutathione; Sulfate; L-Serine; L-Methionine; Sulfite; L-Cysteine; 2-Oxobutanoate; L-Homocysteine; 5'-Methylthioadenosine; 3-Phospho-D-glycerate; L-Homoserine; Hydrogen sulfide; Methanethiol; L-Aspartate 4-semialdehyde; L-Cystine; L-Cysteate; 3-Sulfino-L-alanine; D-Cysteine; Mercaptopyruvate; O-Acetyl-L-serine; O-Phospho-L-serine; O-Acetyl-L-homoserine; O-Phospho-L-homoserine; O-Succinyl-L-homoserine; S-Adenosylmethioninamine; 4-Methylthio-2-oxobutanoic acid; 1-Aminocyclopropane-1-carboxylate; L-Homocystine; Thiocysteine; Dehydroalanine; L-Cystathionine; (S)-2-Aminobutanoate; L-Methionine S-oxide; 4-Phospho-L-aspartate; 5-Methylthio-D-ribose; N-Formylmethionine; 3-Phosphonooxypyruvate; S-Inosyl-L-homocysteine; S-Ribosyl-L-homocysteine; S-Methyl-5-thio-D-ribose 1-phosphate; S-Methyl-5-thio-D-ribulose 1-phosphate; Nicotianamine; Aminoacyl-L-methionine; S-Glutathionyl-L-cysteine; 3-Sulfinylpyruvate; 3-Sulfopyruvate; 3-Mercaptolactate; S-Sulfo-L-cysteine; Ethylene; 3-(Methylthio)propanoate; Sulfur dioxide; 1-Deoxy-D-xylulose 5-phosphate; HSO3-; (S)-3-Sulfolactate; (2R)-3-Sulfolactate; 1,2-Dihydroxy-5-(methylthio)pent-1-en-3-one; 2,3-Diketo-5-methylthiopentyl-1-phosphate; 2-Hydroxy-3-keto-5-methylthiopentenyl-1-phosphate; N-Acyl-L-homoserine lactone; 5'-S-Methyl-5'-thioinosine; gamma-L-Glutamyl-L-2-aminobutyrate; Ophthalmate; S-Methyl-1-thio-D-xylulose 5-phosphate

Modules complete in this genome:
* Cysteine biosynthesis, serine => cysteine (M00021)

Related pathways:
* Glycolysis / Gluconeogenesis; Alanine, aspartate and glutamate metabolism; Glycine, serine and threonine metabolism; Valine, leucine and isoleucine biosynthesis; Taurine and hypotaurine metabolism; Glutathione metabolism; Pyruvate metabolism; Propanoate metabolism; Pantothenate and CoA biosynthesis; Terpenoid backbone biosynthesis; Sulfur metabolism
